Protein modification > phosphorylation > CAMK protein kinase superfamily > protein kinase (CDPK)
Trochodendron aralioides, MapMan bin assignment (PLAZA 5.0)

Identifier: 18.4.5.4
Parent bin: Protein modification > phosphorylation > CAMK protein kinase superfamily

Genes assigned to this bin (28):
TAR375G0599 TAR627G0982 TAR636G3240 TAR626G1130 TAR623G0530 TAR376G1140 TAR623G1021 TAR376G0965 TAR633G2143 TAR381G1237 TAR636G1781 TAR625G1242 TAR628G0650 TAR369G1153 TAR629G0300 TAR381G0475 TAR623G0405 TAR623G1525 TAR628G1737 TAR625G0464 TAR371G0691 TAR624G0288 TAR636G2794 TAR636G3247 TAR628G0504
TAR376G0853 TAR362G1221 TAR633G0656
